Agmatine biosynthesis in Beggiatoa leptomitoformis

Class: Amine and polyamine biosynthesis. Proteins placed by automatic annotation (unreviewed entries).

Sub-pathway: agmatine from L-arginine
Step 1 of 1: arginine decarboxylase (EC 4.1.1.19). Genes: speA (BLE401_02755, A0A2N9YJ90)
  L-arginine + H(+) = agmatine + CO2 [RHEA:17641]
